L-phenylalanine biosynthesis in Photobacterium sanctipauli

Class: Amino-acid biosynthesis. Proteins placed by automatic annotation (unreviewed entries).

Sub-pathway: phenylpyruvate from prephenate
Step 1 of 1: prephenate dehydratase (EC 4.2.1.51); chorismate mutase (EC 5.4.99.5). Genes: pheA (C9I98_25790, A0A2T3N8H7)
  prephenate + H(+) = 3-phenylpyruvate + CO2 + H2O [RHEA:21648]
  chorismate = prephenate [RHEA:13897]

Not placed at a step:
Other members. Genes: C9I98_21710 (A0A2T3NIM3)
